Protoheme biosynthesis in Ancylomarina salipaludis

Class: Porphyrin-containing compound metabolism. Proteins placed by automatic annotation (unreviewed entries).

Sub-pathway: protoheme from protoporphyrin-IX
Step 1 of 1: protoporphyrin ferrochelatase (EC 4.98.1.1); coproporphyrin ferrochelatase (EC 4.99.1.9). Genes: hemH (EO244_01515, A0A4Q1JQT1)
  heme b + 2 H(+) = protoporphyrin IX + Fe(2+) [RHEA:22584]
  Fe-coproporphyrin III + 2 H(+) = coproporphyrin III + Fe(2+) [RHEA:49572]
